Regulon: SapurV1A.0051s0120 targets
Species: Salix purpurea
Database: PlantRegMap
Method: promoter scan with the factor's binding motif, no further support

Genes with the motif in their promoter (291):
SapurV1A.0001s0700, SapurV1A.0846s0150, SapurV1A.0453s0220, SapurV1A.0736s0180, SapurV1A.0762s0050, SapurV1A.1628s0020, SapurV1A.0631s0040, SapurV1A.0347s0100, SapurV1A.2464s0010, SapurV1A.0020s0180, SapurV1A.0699s0160, SapurV1A.0573s0250, SapurV1A.2140s0040, SapurV1A.0084s0520, SapurV1A.0018s0540, SapurV1A.0007s0290, SapurV1A.0392s0060, SapurV1A.0024s0620, SapurV1A.0896s0090, SapurV1A.0121s0090, SapurV1A.0545s0110, SapurV1A.2247s0020, SapurV1A.1043s0010, SapurV1A.0032s0180, SapurV1A.0157s0150,
SapurV1A.0924s0160, SapurV1A.0205s0240, SapurV1A.0135s0530, SapurV1A.0640s0220, SapurV1A.0807s0080, SapurV1A.5212s0010, SapurV1A.0981s0130, SapurV1A.0293s0050, SapurV1A.0020s0730, SapurV1A.6400s0010, SapurV1A.0015s0750, SapurV1A.0403s0070, SapurV1A.0377s0040, SapurV1A.0222s0450, SapurV1A.5371s0010, SapurV1A.2474s0010, SapurV1A.0248s0080, SapurV1A.0456s0150, SapurV1A.1446s0040, SapurV1A.2160s0020, SapurV1A.0231s0300, SapurV1A.3418s0010, SapurV1A.0449s0240, SapurV1A.0072s0680, SapurV1A.0021s0960,
SapurV1A.0531s0170, SapurV1A.0389s0260, SapurV1A.0024s0400, SapurV1A.0002s0400, SapurV1A.0189s0070, SapurV1A.0017s0020, SapurV1A.0063s0430, SapurV1A.0071s0080, SapurV1A.0217s0160, SapurV1A.3061s0020, SapurV1A.0236s0030, SapurV1A.1423s0010, SapurV1A.0173s0160, SapurV1A.0425s0010, SapurV1A.0028s0280, SapurV1A.2319s0020, SapurV1A.0009s1250, SapurV1A.2866s0010, SapurV1A.0347s0200, SapurV1A.0702s0020, SapurV1A.1428s0030, SapurV1A.0631s0110, SapurV1A.0050s0500, SapurV1A.2692s0010, SapurV1A.0476s0080,
SapurV1A.0245s0120, SapurV1A.1198s0020, SapurV1A.0731s0020, SapurV1A.1521s0020, SapurV1A.0125s0340, SapurV1A.0066s0130, SapurV1A.0376s0170, SapurV1A.0289s0240, SapurV1A.0887s0090, SapurV1A.2188s0020, SapurV1A.0014s1110, SapurV1A.0876s0060, SapurV1A.1811s0020, SapurV1A.0008s0750, SapurV1A.1401s0020, SapurV1A.0362s0130, SapurV1A.1370s0060, SapurV1A.0651s0120, SapurV1A.0480s0020, SapurV1A.0098s0410, SapurV1A.0237s0300, SapurV1A.0206s0140, SapurV1A.0218s0490, SapurV1A.2319s0030, SapurV1A.0491s0110,
SapurV1A.0360s0100, SapurV1A.0083s0270, SapurV1A.2292s0060, SapurV1A.0028s0570, SapurV1A.2050s0050, SapurV1A.1427s0050, SapurV1A.1295s0010, SapurV1A.0039s0330, SapurV1A.1150s0060, SapurV1A.0917s0040, SapurV1A.0489s0160, SapurV1A.0011s0130, SapurV1A.2077s0030, SapurV1A.3014s0020, SapurV1A.0004s1310, SapurV1A.0248s0070, SapurV1A.0439s0070, SapurV1A.1885s0020, SapurV1A.1173s0040, SapurV1A.0477s0270, SapurV1A.0453s0200, SapurV1A.0151s0260, SapurV1A.0367s0360, SapurV1A.1086s0050, SapurV1A.1127s0010,
SapurV1A.0017s0150, SapurV1A.0659s0070, SapurV1A.0278s0040, SapurV1A.1377s0090, SapurV1A.0044s0360, SapurV1A.0136s0300, SapurV1A.0053s0650, SapurV1A.0033s0730, SapurV1A.1406s0020, SapurV1A.0561s0090, SapurV1A.0857s0160, SapurV1A.6230s0010, SapurV1A.0220s0030, SapurV1A.0001s1240, SapurV1A.1879s0030, SapurV1A.0110s0450, SapurV1A.0374s0010, SapurV1A.0357s0130, SapurV1A.0017s0460, SapurV1A.0873s0070, SapurV1A.0098s0180, SapurV1A.0445s0160, SapurV1A.0439s0060, SapurV1A.0860s0030, SapurV1A.0262s0390,
SapurV1A.1072s0010, SapurV1A.2028s0060, SapurV1A.0608s0120, SapurV1A.0802s0170, SapurV1A.0602s0010, SapurV1A.0219s0170, SapurV1A.0149s0030, SapurV1A.1017s0020, SapurV1A.0681s0010, SapurV1A.0266s0420, SapurV1A.0041s0740, SapurV1A.0307s0190, SapurV1A.2629s0050, SapurV1A.0258s0300, SapurV1A.0042s0020, SapurV1A.0952s0060, SapurV1A.3719s0010, SapurV1A.0981s0050, SapurV1A.0507s0190, SapurV1A.0134s0380, SapurV1A.0019s0260, SapurV1A.0267s0250, SapurV1A.1422s0050, SapurV1A.0611s0100, SapurV1A.1105s0110,
SapurV1A.0729s0240, SapurV1A.0123s0490, SapurV1A.0284s0070, SapurV1A.0244s0130, SapurV1A.0095s0640, SapurV1A.0293s0200, SapurV1A.0601s0030, SapurV1A.0495s0020, SapurV1A.0723s0070, SapurV1A.0483s0090, SapurV1A.2067s0010, SapurV1A.0254s0220, SapurV1A.1230s0030, SapurV1A.0058s0030, SapurV1A.0846s0220, SapurV1A.0228s0370, SapurV1A.0030s0060, SapurV1A.0801s0160, SapurV1A.0117s0490, SapurV1A.1018s0040, SapurV1A.0202s0360, SapurV1A.0165s0230, SapurV1A.0020s0030, SapurV1A.1599s0010, SapurV1A.0579s0180,
SapurV1A.0013s0220, SapurV1A.0063s0510, SapurV1A.1778s0010, SapurV1A.1314s0020, SapurV1A.0042s0440, SapurV1A.0690s0150, SapurV1A.1305s0060, SapurV1A.0281s0320, SapurV1A.0191s0380, SapurV1A.2639s0010, SapurV1A.0044s0260, SapurV1A.4141s0010, SapurV1A.0906s0040, SapurV1A.1377s0100, SapurV1A.0896s0050, SapurV1A.0032s0070, SapurV1A.1412s0050, SapurV1A.0189s0260, SapurV1A.0218s0210, SapurV1A.0130s0290, SapurV1A.0012s1010, SapurV1A.0008s1140, SapurV1A.0571s0090, SapurV1A.1409s0010, SapurV1A.1305s0030,
SapurV1A.0001s1430, SapurV1A.2044s0020, SapurV1A.0104s0320, SapurV1A.0014s1160, SapurV1A.0079s0050, SapurV1A.0329s0070, SapurV1A.6246s0010, SapurV1A.0039s0600, SapurV1A.0207s0020, SapurV1A.0124s0260, SapurV1A.0601s0230, SapurV1A.0052s0660, SapurV1A.0573s0010, SapurV1A.0375s0190, SapurV1A.1440s0080, SapurV1A.0001s2130, SapurV1A.0120s0080, SapurV1A.1427s0040, SapurV1A.0997s0080, SapurV1A.0053s0660, SapurV1A.2638s0030, SapurV1A.0152s0300, SapurV1A.0700s0020, SapurV1A.0005s0750, SapurV1A.0033s0520,
SapurV1A.0146s0220, SapurV1A.0016s1020, SapurV1A.0025s0620, SapurV1A.0382s0230, SapurV1A.0128s0390, SapurV1A.1919s0010, SapurV1A.1427s0010, SapurV1A.0344s0120, SapurV1A.0208s0020, SapurV1A.0805s0080, SapurV1A.0017s1090, SapurV1A.0057s0070, SapurV1A.0001s2780, SapurV1A.0013s0370, SapurV1A.0167s0100, SapurV1A.0886s0040, SapurV1A.0542s0230, SapurV1A.0107s0310, SapurV1A.0063s0520, SapurV1A.0020s0580, SapurV1A.0662s0070, SapurV1A.1452s0030, SapurV1A.3204s0020, SapurV1A.0233s0020, SapurV1A.0853s0010,
SapurV1A.0052s0350, SapurV1A.0026s0030, SapurV1A.1130s0060, SapurV1A.0993s0110, SapurV1A.1648s0080, SapurV1A.0258s0130, SapurV1A.0441s0050, SapurV1A.0433s0220, SapurV1A.0364s0290, SapurV1A.0133s0110, SapurV1A.1469s0030, SapurV1A.1412s0010, SapurV1A.1170s0010, SapurV1A.0677s0030, SapurV1A.7965s0010, SapurV1A.1720s0040
